Protein translocation > chloroplast > inner envelope TIC translocation system > TOC-TIC interconnecting protein (Tic236)
Malus domestica, MapMan bin assignment (PLAZA 5.0)

Identifier: 23.1.3.7
Parent bin: Protein translocation > chloroplast > inner envelope TIC translocation system

Genes assigned to this bin (2):
- MD08G1135800
- MD15G1115200
